A KEGG organism pathway
Organism: Fusarium pseudograminearum (Eukaryotes > Fungi > Ascomycetes > Sordariomycetes)
Genes are placed on KEGG's reference pathway by orthology. The organism may not use every step.

[Reaction sequence 1]
Step 1: Acetyl-CoA + Oxaloacetate <=> Citrate. Citrate + CoA <=> Acetyl-CoA + H2O + Oxaloacetate (R00351, EC 2.3.3.1, 2.3.3.5). Catalysed by citrate synthase: FPSE_03769, FPSE_08532; 2-methylcitrate synthase: FPSE_06918.
Step 2: Citrate <=> Isocitrate. Citrate <=> cis-Aconitate + H2O (R01325, EC 4.2.1.3). Catalysed by aconitate hydratase: FPSE_08812, FPSE_12266. Then: Isocitrate <=> cis-Aconitate + H2O (R01900, EC 4.2.1.3). Catalysed by aconitate hydratase: FPSE_08812, FPSE_12266. Alternatively: Citrate <=> Isocitrate (R01324, EC 4.2.1.3). Catalysed by aconitate hydratase: FPSE_08812, FPSE_12266.
Step 3: Isocitrate => 2-Oxoglutarate. Isocitrate + NADP+ <=> Oxalosuccinate + NADPH + H+ (R01899, EC 1.1.1.42). Catalysed by isocitrate dehydrogenase: FPSE_01223. Then: Oxalosuccinate <=> 2-Oxoglutarate + CO2 (R00268, EC 1.1.1.42). Catalysed by isocitrate dehydrogenase: FPSE_01223. Alternatively: Isocitrate + NADP+ <=> 2-Oxoglutarate + CO2 + NADPH + H+ (R00267, EC 1.1.1.42). Catalysed by isocitrate dehydrogenase: FPSE_01223. Alternatively: Isocitrate + NAD+ <=> 2-Oxoglutarate + CO2 + NADH + H+ (R00709, EC 1.1.1.41). Catalysed by isocitrate dehydrogenase (NAD+): FPSE_05856, FPSE_08324.
Step 4: 2-Oxoglutarate + Enzyme N6-(lipoyl)lysine => [Dihydrolipoyllysine-residue succinyltransferase] S-succinyldihydrolipoyllysine. 2-Oxoglutarate + Thiamin diphosphate <=> 3-Carboxy-1-hydroxypropyl-ThPP + CO2 (R00621, EC 1.2.4.2). Catalysed by 2-oxoglutarate dehydrogenase E1 component: FPSE_04830. Then: 3-Carboxy-1-hydroxypropyl-ThPP + Enzyme N6-(lipoyl)lysine <=> [Dihydrolipoyllysine-residue succinyltransferase] S-succinyldihydrolipoyllysine + Thiamin diphosphate (R03316, EC 1.2.4.2). Catalysed by 2-oxoglutarate dehydrogenase E1 component: FPSE_04830. Alternatively: 2-Oxoglutarate + Enzyme N6-(lipoyl)lysine <=> [Dihydrolipoyllysine-residue succinyltransferase] S-succinyldihydrolipoyllysine + CO2 (R01700, EC 1.2.4.2). Catalysed by 2-oxoglutarate dehydrogenase E1 component: FPSE_04830.
Step 5: [Dihydrolipoyllysine-residue succinyltransferase] S-succinyldihydrolipoyllysine <=> Succinyl-CoA + Enzyme N6-(dihydrolipoyl)lysine. Succinyl-CoA + Enzyme N6-(dihydrolipoyl)lysine <=> CoA + [Dihydrolipoyllysine-residue succinyltransferase] S-succinyldihydrolipoyllysine (R02570, EC 2.3.1.61). Catalysed by 2-oxoglutarate dehydrogenase E2 component (dihydrolipoamide succinyltransferase): FPSE_06061, FPSE_10606.
Step 6: Enzyme N6-(dihydrolipoyl)lysine <=> Enzyme N6-(lipoyl)lysine. Enzyme N6-(dihydrolipoyl)lysine + NAD+ <=> Enzyme N6-(lipoyl)lysine + NADH + H+ (R07618, EC 1.8.1.4). Catalysed by dihydrolipoyl dehydrogenase: FPSE_11031.
Step 7: Succinyl-CoA <=> Succinate. GTP + Succinate + CoA <=> GDP + Orthophosphate + Succinyl-CoA (R00432, EC 6.2.1.4). Catalysed by succinyl-CoA synthetase alpha subunit: FPSE_05121, FPSE_11051; succinyl-CoA synthetase beta subunit: FPSE_09820, FPSE_11053. Alternatively: ITP + Succinate + CoA <=> IDP + Orthophosphate + Succinyl-CoA (R00727, EC 6.2.1.4). Catalysed by succinyl-CoA synthetase alpha subunit: FPSE_05121, FPSE_11051; succinyl-CoA synthetase beta subunit: FPSE_09820, FPSE_11053.
Step 8: Succinate <=> Fumarate. Quinone + Succinate <=> Hydroquinone + Fumarate (R02164, EC 1.3.5.1). Catalysed by succinate dehydrogenase (ubiquinone) flavoprotein subunit: FPSE_04172; succinate dehydrogenase (ubiquinone) iron-sulfur subunit: FPSE_06201; succinate dehydrogenase (ubiquinone) cytochrome b560 subunit: FPSE_05750, FPSE_07088; succinate dehydrogenase (ubiquinone) membrane anchor subunit: FPSE_01262.
Step 9: Fumarate <=> (S)-Malate. (S)-Malate <=> Fumarate + H2O (R01082, EC 4.2.1.2). Catalysed by fumarate hydratase, class II: FPSE_07697.
Step 10: (S)-Malate <=> Oxaloacetate. (S)-Malate + NAD+ <=> Oxaloacetate + NADH + H+ (R00342, EC 1.1.1.37). Catalysed by malate dehydrogenase: FPSE_01945, FPSE_08625.

[Reaction sequence 2]
Step 1: Pyruvate + Thiamin diphosphate => 2-(alpha-Hydroxyethyl)thiamine diphosphate. Pyruvate + Thiamin diphosphate <=> 2-(alpha-Hydroxyethyl)thiamine diphosphate + CO2 (R00014, EC 1.2.4.1). Catalysed by pyruvate dehydrogenase E1 component subunit alpha: FPSE_03553; pyruvate dehydrogenase E1 component subunit beta: FPSE_05611.
Step 2: 2-(alpha-Hydroxyethyl)thiamine diphosphate + Enzyme N6-(lipoyl)lysine <=> [Dihydrolipoyllysine-residue acetyltransferase] S-acetyldihydrolipoyllysine + Thiamin diphosphate (R03270, EC 1.2.4.1). Catalysed by pyruvate dehydrogenase E1 component subunit alpha: FPSE_03553; pyruvate dehydrogenase E1 component subunit beta: FPSE_05611.
Step 3: [Dihydrolipoyllysine-residue acetyltransferase] S-acetyldihydrolipoyllysine <=> Acetyl-CoA + Enzyme N6-(dihydrolipoyl)lysine. Acetyl-CoA + Enzyme N6-(dihydrolipoyl)lysine <=> CoA + [Dihydrolipoyllysine-residue acetyltransferase] S-acetyldihydrolipoyllysine (R02569, EC 2.3.1.12). Catalysed by pyruvate dehydrogenase E2 component (dihydrolipoyllysine-residue acetyltransferase): FPSE_12136.
- Alternative to steps 1-3: Pyruvate => Acetyl-CoA. Pyruvate + CoA + NAD+ <=> Acetyl-CoA + CO2 + NADH + H+ (R00209, EC 1.2.1.104). Catalysed by pyruvate dehydrogenase E1 component subunit alpha: FPSE_03553; pyruvate dehydrogenase E1 component subunit beta: FPSE_05611; dihydrolipoyl dehydrogenase: FPSE_11031; pyruvate dehydrogenase E2 component (dihydrolipoyllysine-residue acetyltransferase): FPSE_12136.
Step 4: Enzyme N6-(dihydrolipoyl)lysine <=> Enzyme N6-(lipoyl)lysine. Reaction R07618 (FPSE_11031), as in step 6 of reaction sequence 1.

[Further reactions]
- Acetyl-CoA + Oxaloacetate <=> Citrate. ATP + Citrate + CoA <=> ADP + Orthophosphate + Acetyl-CoA + Oxaloacetate (R00352, EC 2.3.3.8). Catalysed by ATP citrate (pro-S)-lyase: FPSE_02933, FPSE_02934.
- Oxaloacetate => Phosphoenolpyruvate. ATP + Oxaloacetate <=> ADP + Phosphoenolpyruvate + CO2 (R00341, EC 4.1.1.49). Catalysed by phosphoenolpyruvate carboxykinase (ATP): FPSE_07883.
- Pyruvate => Oxaloacetate. ATP + Pyruvate + HCO3- <=> ADP + Orthophosphate + Oxaloacetate (R00344, EC 6.4.1.1). Catalysed by pyruvate carboxylase: FPSE_02709.

The pathway described above: Citrate cycle (TCA cycle) - Fusarium pseudograminearum
KEGG pathway fpu00020
Class: Metabolism > Carbohydrate metabolism

[Modules complete in this genome]
- Citrate cycle, first carbon oxidation, oxaloacetate => 2-oxoglutarate (M00010)
- Citrate cycle, second carbon oxidation, 2-oxoglutarate => oxaloacetate (M00011)
- Gluconeogenesis, oxaloacetate => fructose-6P (M00003)
- Citrate cycle (TCA cycle, Krebs cycle) (M00009)
- Pyruvate oxidation, pyruvate => acetyl-CoA (M00307)
